Glutathione biosynthesis in Vagococcus penaei

Class: Sulfur metabolism. Proteins placed by automatic annotation (unreviewed entries).

Sub-pathway: glutathione from L-cysteine and L-glutamate
Step 1 of 2: glutamate--cysteine ligase (EC 6.3.2.2); glutathione synthase (EC 6.3.2.3). Genes: gshAB (BW732_07550, A0A1Q2D6L7)
  L-cysteine + L-glutamate + ATP = gamma-L-glutamyl-L-cysteine + ADP + phosphate + H(+) [RHEA:13285]
  gamma-L-glutamyl-L-cysteine + glycine + ATP = glutathione + ADP + phosphate + H(+) [RHEA:13557]
